Carbohydrate-active enzymes of one genome, by CAZy family (locus or protein name [GenBank protein]).
Glycoside Hydrolases (GH) in 33 proteins; GlycosylTransferases (GT) in 44 proteins; Polysaccharide Lyases (PL) in 2 proteins; Carbohydrate Esterases (CE) in 2 proteins; Carbohydrate-Binding Modules (CBM) in 7 proteins

GH1
  AABD55_08535 (AscB) [XIC92420.1]
  AABD55_14750 [XIC90308.1]
GH2
  AABD55_14985 (UidA) [XIC90351.1]
  AABD55_09475 [XIC89359.1]
GH3
  AABD55_00085 [XIC90822.1]
  AABD55_14245 [XIC90219.1]
  AABD55_11570 (BglX) [XIC89752.1]
  AABD55_09245 (NagZ) [XIC89316.1]
GH4
  AABD55_14935 [XIC90342.1]
  AABD55_09370 [XIC89339.1]
GH8
  AABD55_16615 (BcsZ) [XIC90651.1]
GH13
  AABD55_08255 [XIC92267.1]
GH20
  AABD55_12960 [XIC92455.1]
GH23
  AABD55_13205 [XIC90044.1]
  AABD55_01225 (MltC) [XIC91013.1]
  AABD55_04635 [XIC91626.1]
  AABD55_02620 (SltY) [XIC92371.1]
  AABD55_03760 (MltF) [XIC91470.1]
GH23+CBM50+CBM50
  AABD55_14025 (MltD) [XIC90189.1]
GH33
  AABD55_06355 [XIC91929.1]
GH73
  AABD55_06300 (FlgJ) [XIC91918.1]
GH77
  AABD55_16255 (MalQ) [XIC90585.1]
GH102
  AABD55_03480 (MltA) [XIC91418.1]
GH103
  AABD55_12435 (MltB) [XIC89915.1]
GH105
  AABD55_12540 [XIC89935.1]
GH108
  AABD55_08105 [XIC92238.1]
  AABD55_12215 [XIC89873.1]
  AABD55_04020 [XIC91518.1]
GH154
  AABD55_12525 [XIC89932.1]
GH186
  AABD55_05905 [XIC91853.1]
GT2
  AABD55_06090 [XIC91887.1]
  AABD55_04385 [XIC91579.1]
  AABD55_09540 [XIC89371.1]
  AABD55_05910 (MdoH) [XIC91854.1]
  AABD55_06585 (ArnC) [XIC91969.1]
  AABD55_00205 [XIC90846.1]
  AABD55_06100 [XIC91889.1]
  AABD55_16625 (BcsA) [XIC90653.1]
  AABD55_09455 [XIC89355.1]
  AABD55_09490 [XIC89362.1]
GT4
  AABD55_06105 [XIC91890.1]
  AABD55_09550 [XIC89373.1]
  AABD55_06115 [XIC91892.1]
  AABD55_06110 [XIC91891.1]
  AABD55_09545 [XIC89372.1]
  AABD55_00245 [XIC90854.1]
  AABD55_00235 [XIC90852.1]
  AABD55_00220 [XIC90849.1]
  AABD55_00215 [XIC90848.1]
  AABD55_00240 [XIC90853.1]
GT5
  AABD55_16280 (GlgA) [XIC90590.1]
GT9
  AABD55_00225 (RfaQ) [XIC90850.1]
  AABD55_00260 (RfaF) [XIC90857.1]
  AABD55_00255 (RfaC) [XIC90856.1]
GT19
  AABD55_03650 (LpxB) [XIC91450.1]
GT25
  AABD55_11095 [XIC89663.1]
GT26
  AABD55_00430 (WecG) [XIC90886.1]
GT28
  AABD55_03095 (MurG) [XIC91351.1]
GT30
  AABD55_00210 (WaaA) [XIC90847.1]
GT35
  AABD55_16250 (MalP) [XIC90584.1]
  AABD55_16285 (GlgP) [XIC92481.1]
GT51
  AABD55_16075 (MrcA) [XIC90551.1]
  AABD55_03375 (MrcB) [XIC91401.1]
GT52
  AABD55_06140 [XIC91897.1]
GT56
  AABD55_00420 [XIC90884.1]
GT73
  AABD55_11560 [XIC89750.1]
GT82
  AABD55_06170 [XIC91902.1]
GT83
  AABD55_06600 (ArnT) [XIC91972.1]
GT119
  AABD55_13150 (MrdB) [XIC90033.1]
  AABD55_03090 (FtsW) [XIC92377.1]
GT120
  AABD55_00425 (WzyE) [XIC90885.1]
GT121
  AABD55_00250 [XIC90855.1]
GT134
  AABD55_06095 (WzY) [XIC91888.1]
GTnc
  AABD55_06015 [XIC91873.1]
PL8
  AABD55_14505 [XIC90265.1]
  AABD55_14500 [XIC90264.1]
CE9
  AABD55_12990 (NagA) [XIC90008.1]
  AABD55_12545 (NagA) [XIC89936.1]
CBM34+GH13
  AABD55_04935 (MalZ) [XIC91682.1]
CBM48+GH13
  AABD55_16265 (GlgB) [XIC90587.1]
  AABD55_16270 (GlgX) [XIC90588.1]
CBM50
  AABD55_14300 (NlpD) [XIC92467.1]
  AABD55_07285 (MepM) [XIC92092.1]
CBM50+CBM50
  AABD55_01650 (AmiB) [XIC92364.1]

Name of this entry: Edwardsiella piscicida S11-233.